A KEGG organism pathway
Organism: Metarhizium acridum (Eukaryotes > Fungi > Ascomycetes > Sordariomycetes)
The steps and any description are KEGG's general ones. This genome's genes are matched to them by orthology.

[Reactions]
- trans,trans-Farnesyl diphosphate => Presqualene diphosphate. 2 trans,trans-Farnesyl diphosphate <=> Diphosphate + Presqualene diphosphate (R00702, EC 2.5.1.21). Catalysed by farnesyl-diphosphate farnesyltransferase: ERG9_1 (19253296).
- Presqualene diphosphate => Squalene. Presqualene diphosphate + NADPH + H+ <=> Diphosphate + Squalene + NADP+ (R02872, EC 2.5.1.21). Catalysed by farnesyl-diphosphate farnesyltransferase: ERG9_1.
- Squalene => (S)-2,3-Epoxysqualene. Squalene + Oxygen + [Reduced NADPH---hemoprotein reductase] <=> (S)-2,3-Epoxysqualene + [Oxidized NADPH---hemoprotein reductase] + H2O (R02874, EC 1.14.14.17). Catalysed by squalene monooxygenase: ERG1 (19245615).

The pathway described above: Sesquiterpenoid and triterpenoid biosynthesis - Metarhizium acridum
KEGG pathway maw00909
Class: Metabolism > Metabolism of terpenoids and polyketides
